Organism: Amborella trichopoda
Source: MapMan bin assignment (PLAZA 5.0)

Genes assigned to this bin (1):
- ATR0618G228

MapMan bin: Protein translocation > peroxisome > importomer translocation system > receptor monoubiquitination system > membrane anchor component Pex22
Identifier: 23.4.1.3.3
Parent bin: Protein translocation > peroxisome > importomer translocation system > receptor monoubiquitination system
